One subsystem of EMBL GEMs Cucumibacter marinus DSM 18995, a genome-scale metabolic model of Cucumibacter marinus DSM 18995: 15 reactions and 21 genes.
The model file names no subsystems; reactions are grouped by the subsystem or pathway that their identifiers have in BiGG, VMH, KEGG or MetaCyc, so a group may be only a fragment of its pathway.

- 2 H+ [cytosol] + 0.5 O2 [cytosol] + Ubiquinol-8 [cytosol] -> H2O [cytosol] + Ubiquinone-8 [cytosol] + 2 H+ [periplasm]. Cytochrome oxidase bd (ubiquinol-8: 2 protons) (periplasm), encoded by WP_029040159.1 and WP_029040160.1.
- Glycerol 3-phosphate + Ubiquinone-8 -> Dihydroxyacetone phosphate + Ubiquinol-8 in the cytosol. Glycerol-3-phosphate dehydrogenase (ubiquinone-8), encoded by WP_029041716.1.
- Ubiquinone-8 [cytosol] + D-Glucose [extracellular space] + H2O [extracellular space] -> Ubiquinol-8 [cytosol] + D-Gluconate [extracellular space] + H+ [extracellular space]. Glucose dehydrogenase (ubiquinone-8 as acceptor), encoded by WP_029042517.1.
- Ubiquinone-8 [cytosol] + D-Glucose [periplasm] + H2O [periplasm] -> Ubiquinol-8 [cytosol] + D-Gluconate [periplasm] + H+ [periplasm]. Glucose dehydrogenase (ubiquinone-8 as acceptor) (periplasm), encoded by WP_029042517.1 or WP_035871712.1.
- L-Lactate + Ubiquinone-8 -> Pyruvate + Ubiquinol-8 in the cytosol. L-Lactate dehydrogenase (ubiquinone) (EC 1.1.2.3), encoded by WP_029040441.1 or WP_029040776.1 or WP_029041924.1.
- L-Lactate + Menaquinone 8 -> Menaquinol 8 + Pyruvate in the cytosol. L-Lactate dehydrogenase (menaquinone) (EC 1.1.2.3), encoded by WP_029040441.1 or WP_029040776.1 or WP_029041924.1.
- H+ + Menaquinone 8 + Nicotinamide adenine dinucleotide - reduced -> Menaquinol 8 + Nicotinamide adenine dinucleotide in the cytosol. NADH dehydrogenase (menaquinone-8 & 0 protons), encoded by WP_029040346.1.
- H+ + Nicotinamide adenine dinucleotide - reduced + Ubiquinone-8 -> Nicotinamide adenine dinucleotide + Ubiquinol-8 in the cytosol. NADH dehydrogenase (ubiquinone-8 ), encoded by WP_029040008.1 or WP_029040346.1.
- 2-Demethylmenaquinone 8 + H+ + Nicotinamide adenine dinucleotide - reduced -> 2-Demethylmenaquinol 8 + Nicotinamide adenine dinucleotide in the cytosol. NADH dehydrogenase (demethylmenaquinone-8 & 0 protons), encoded by WP_029040346.1.
- H+ + Nicotinamide adenine dinucleotide phosphate - reduced + Ubiquinone-8 -> Nicotinamide adenine dinucleotide phosphate + Ubiquinol-8 in the cytosol. NADPH Quinone Reductase (Ubiquinone-8), encoded by WP_029039878.1 or WP_081691501.1.
- Nicotinamide adenine dinucleotide + Nicotinamide adenine dinucleotide phosphate - reduced -> Nicotinamide adenine dinucleotide - reduced + Nicotinamide adenine dinucleotide phosphate in the cytosol. NAD transhydrogenase (EC 1.6.1.3), encoded by (WP_029042603.1 and WP_081691508.1) or (WP_051332787.1 and WP_081691508.1).
- H+ + Nicotinamide adenine dinucleotide phosphate - reduced + Ubiquinone -> Nicotinamide adenine dinucleotide phosphate + Ubiquinol in the cytosol. QRr, encoded by WP_081691380.1.
- Nicotinamide adenine dinucleotide - reduced [cytosol] + Nicotinamide adenine dinucleotide phosphate [cytosol] + 2 H+ [extracellular space] -> 2 H+ [cytosol] + Nicotinamide adenine dinucleotide [cytosol] + Nicotinamide adenine dinucleotide phosphate - reduced [cytosol]. NAD(P) transhydrogenase (EC 1.6.1.1), encoded by WP_051332787.1 and WP_081691508.1.
- Nicotinamide adenine dinucleotide - reduced [cytosol] + Nicotinamide adenine dinucleotide phosphate [cytosol] + 2 H+ [periplasm] -> 2 H+ [cytosol] + Nicotinamide adenine dinucleotide [cytosol] + Nicotinamide adenine dinucleotide phosphate - reduced [cytosol]. NAD(P) transhydrogenase (periplasm) (EC 1.6.1.1), encoded by WP_051332787.1 and WP_081691508.1.
- H+ + Nicotinamide adenine dinucleotide phosphate - reduced + Oxidized thioredoxin -> Nicotinamide adenine dinucleotide phosphate + Reduced thioredoxin in the cytosol. Thioredoxin reductase (NADPH) (EC 1.8.1.9), encoded by WP_029040693.1 or WP_029040915.1 or WP_029041136.1 or WP_035873255.1 or (WP_029040693.1 and WP_029041136.1) or (WP_029040693.1 and WP_029042144.1).

Subsystem: Oxidative Phosphorylation